Protoheme biosynthesis in Pseudomonas simiae

Class: Porphyrin-containing compound metabolism. Proteins placed by automatic annotation (unreviewed entries).

Sub-pathway: protoheme from protoporphyrin-IX
Step 1 of 1: protoporphyrin ferrochelatase (EC 4.98.1.1); coproporphyrin ferrochelatase (EC 4.99.1.9). Genes: hemH (PS417_03695, A0A1N7TZG3)
  heme b + 2 H(+) = protoporphyrin IX + Fe(2+) [RHEA:22584]
  Fe-coproporphyrin III + 2 H(+) = coproporphyrin III + Fe(2+) [RHEA:49572]

Not placed at a step:
Other members. Genes: PS417_27515 (A0A1N7UMS4)
